Bile acid metabolism in Vibrio mimicus VM603
Subsystem of AGORA2 Vibrio mimicus VM603, a genome-scale metabolic model of Vibrio mimicus VM603, version 2.01. It holds 4 reactions and 3 genes.

reaction | equation | compartment | EC | gene rule | PMID
DHOCEHL: 7alpha,12alpha-dihydroxy-3-oxochol-4-enoate hydro-lyase | 7alpha,12alpha-Dihydroxy-3-oxochol-4-enoate <-> H2O + 12alpha-Hydroxy-3-oxochola-4,6-dienoate | cytosol | - | eno | -
GDCABSHepp: Glycodeoxycholate hydrolysis by bile salt hydrolase (EC 3.5.1.24), periplasmatic | Glycodeoxycholic Acid + H2O -> deoxycholic acid + Glycine + H+ | periplasm | - | - | -
HC01459OR: rxn03289 | 3alpha,7alpha,12alpha,24-Tetrahydroxy-5beta-cholestanoyl-CoA + NAD+ <-> 3alpha,7alpha,12alpha-trihydroxy-24-oxo-5beta-cholestan-26-oyl-CoA(4-) + H+ + NADH | cytosol | - | VMB_RS12205 or VMB_RS06570 | -
TDCABSHepp: Taurodeoxycholate hydrolysis by bile salt hydrolase (EC 3.5.1.24), periplasmatic | H2O + Taurodeoxycholic acid -> deoxycholic acid + Taurine | periplasm | - | - | -